Organism: Candidatus Methanoperedenaceae archaeon GB37, genome GCA_905171695.1 (Euryarchaeota); 6 of 14 orthologous groups of one pathway present.

- ArlA, Archaellin (archaeal flagellin) ArlA/FlaB (COG1681): AIOGIFDO_00766 (CAD7770149.1, 190 aa), AIOGIFDO_00767 (CAD7770155.1, 198 aa), AIOGIFDO_00768 (CAD7770161.1, 214 aa)
- ArlJ, Archaellum membrane component ArlJ/FlaJ (COG1955): AIOGIFDO_00554 (CAD7769224.1, 704 aa), AIOGIFDO_00761 (CAD7770122.1, 556 aa), AIOGIFDO_01270 (CAD7772613.1, 637 aa)
- ArlH, Archaellum ATP-binding component ArlH/FlaH (COG2874): AIOGIFDO_00763 (CAD7770131.1, 230 aa)
- ArlD, Archaellum component ArlD/ArlE/FlaD/FlaE (COG3351): AIOGIFDO_01679 (CAD7774898.1, 402 aa)
- ArlF, Archaellum component ArlF, ArlF/FlaF/FlaG flagellin family (COG3353): AIOGIFDO_00765 (CAD7770143.1, 137 aa)
- ArlG, Archaellum component ArlG, ArlG/FlaF/FlaG flagellin family (COG3354): AIOGIFDO_00764 (CAD7770137.1, 140 aa)
Not found in this genome: ArlC (COG3352), AbfR1 (COG3355), ArnR (COG4742), ArlK (COG6082), ArlX (COG6090), CheF (COG2469), EarA (COG3373), TbsP (COG6084)

Pathway or system: Archaella.
